Organism: Arenimonas composti TR7-09 = DSM 18010. Proteins placed by automatic annotation (unreviewed entries).

Other members. Genes: efp (P873_00935, A0A091BH22)

Pathway: polypeptide chain elongation (protein biosynthesis) in Arenimonas composti TR7-09 = DSM 18010.
